Adenosylcobalamin biosynthesis in Desulfobaculum bizertense DSM 18034

Class: Cofactor biosynthesis. Proteins placed by automatic annotation (unreviewed entries).

Sub-pathway: cob(II)yrinate a,c-diamide from sirohydrochlorin (anaerobic route)
Step 6 of 10: cobalt-precorrin-5B (C(1))-methyltransferase (EC 2.1.1.195). Genes: cbiD (SAMN02745702_02050, A0A1T4WC07)
  Co-precorrin-5B + S-adenosyl-L-methionine = Co-precorrin-6A + S-adenosyl-L-homocysteine [RHEA:26285]
Step 10 of 10: cobyrinate a,c-diamide synthase (glutamine-hydrolyzing) (EC 6.3.5.11). Genes: cbiA (SAMN02745702_02049, A0A1T4WCJ6), cbiA (SAMN02745702_02320, A0A1T4WJ91)
  cob(II)yrinate + 2 L-glutamine + 2 ATP + 2 H2O = cob(II)yrinate a,c diamide + 2 L-glutamate + 2 ADP + 2 phosphate + 2 H(+) [RHEA:26289]

Sub-pathway: adenosylcobalamin from cob(II)yrinate a,c-diamide
Step 5 of 7: adenosylcobinamide-phosphate guanylyltransferase (EC 2.7.7.62); adenosylcobinamide kinase (EC 2.7.1.156). Genes: SAMN02745702_02940 (A0A1T4X489)
  adenosylcob(III)inamide phosphate + GTP + H(+) = adenosylcob(III)inamide-GDP + diphosphate [RHEA:22712]
  adenosylcob(III)inamide + GTP = adenosylcob(III)inamide phosphate + GDP + H(+) [RHEA:15765]
  adenosylcob(III)inamide + ATP = adenosylcob(III)inamide phosphate + ADP + H(+) [RHEA:15769]
Step 7 of 7: adenosylcobinamide-GDP ribazoletransferase (EC 2.7.8.26). Genes: cobS (SAMN02745702_01967, A0A1T4WBN9)
  alpha-ribazole + adenosylcob(III)inamide-GDP = adenosylcob(III)alamin + GMP + H(+) [RHEA:16049]
  alpha-ribazole 5'-phosphate + adenosylcob(III)inamide-GDP = adenosylcob(III)alamin 5'-phosphate + GMP + H(+) [RHEA:23560]

Not placed at a step:
Member: threonine-phosphate decarboxylase (EC 4.1.1.81). Genes: cobQ (SAMN02745702_02364, A0A1T4WJR2)
  O-phospho-L-threonine + H(+) = (R)-1-aminopropan-2-yl phosphate + CO2 [RHEA:11492]
Other members. Genes: SAMN02745702_00068 (A0A1T4VDP6), SAMN02745702_01465 (A0A1T4W2A1), SAMN02745702_02051 (A0A1T4WC13), cobD (SAMN02745702_02219, A0A1T4WHG9), SAMN02745702_02653 (A0A1T4WSW4), SAMN02745702_02647 (A0A1T4WSY4)
